Gut microbiome atlas model msp_0636: Fatty Acid Degradation
Organism: Alistipes [Bacteroidales] bacterium 55 9 (metagenomic species pangenome msp_0636)
9 reactions.
The model file names no subsystems; reactions are grouped by the subsystem or pathway that their identifiers have in BiGG, VMH, KEGG or MetaCyc, so a group may be only a fragment of its pathway.

1. Palmitoyl-CoA:oxygen 2-oxidoreductase, EC 1.3.3.6, 1.3.99.3, 1.3.99.13, 1.3.99.-
   FADH2 + (2E)-Hexadecenoyl-CoA → FAD + Palmitoyl-CoA  (cytosol)

2. (S)-3-Hydroxybutanoyl-CoA hydro-lyase, EC 4.2.1.17
   (S)-3-Hydroxybutyryl-CoA ⇌ H2O + Crotonyl-CoA  (cytosol)

3. Butanoyl-CoA:oxygen 2-oxidoreductase, EC 1.3.3.6, 1.3.99.2, 1.3.99.3, 1.3.99.-
   Crotonyl-CoA + FADH2 → FAD + Butyryl-CoA  (cytosol)

4. Octanoyl-CoA:oxygen 2-oxidoreductase, EC 1.3.3.6, 1.3.99.3, 1.3.99.13, 1.3.99.-
   FADH2 + (2E)-Octenoyl-CoA → FAD + Octanoyl-CoA  (cytosol)

5. Lauroyl-CoA:(acceptor) 2,3-oxidoreductase, EC 1.3.3.6, 1.3.99.3, 1.3.99.13, 1.3.99.-
   FADH2 + (2E)-Dodecenoyl-CoA → FAD + Lauroyl-CoA  (cytosol)

6. Tetradecanoyl-CoA:(acceptor) 2,3-oxidoreductase, EC 1.3.3.6, 1.3.99.3, 1.3.99.13, 1.3.99.-
   FADH2 + (2E)-Tetradecenoyl-CoA → FAD + Myristoyl-CoA  (cytosol)

7. Hexanoyl-CoA:(acceptor) 2,3-oxidoreductase, EC 1.3.3.6, 1.3.99.2, 1.3.99.3, 1.3.99.13, 1.3.99.-
   FADH2 + (2E)-Hexenoyl-CoA → FAD + Hexanoyl-CoA  (cytosol)

8. Decanoyl-CoA:(acceptor) 2,3-oxidoreductase, EC 1.3.3.6, 1.3.99.3, 1.3.99.13, 1.3.99.-
   FADH2 + (2E)-Decenoyl-CoA → FAD + Decanoyl-CoA  (cytosol)

9. Rubredoxin:NAD+ oxidoreductase, EC 1.18.1.1, 1.18.1.4
   NAD + Reduced rubredoxin ⇌ NADH + H+ + Oxidized rubredoxin  (cytosol)